KBase model GCF_000017625.1: Alanine, aspartate and glutamate metabolism
Organism: Methanoregula boonei 6A8
8 reactions and 11 genes.
The model file names no subsystems; reactions are grouped by the subsystem or pathway that their identifiers have in BiGG, VMH, KEGG or MetaCyc, so a group may be only a fragment of its pathway.

- ATP + L-Aspartate + Citrulline <-> PPi + AMP + 2 H+ + L-Argininosuccinate in the cytosol. L-Citrulline:L-aspartate ligase (AMP-forming) (EC 6.3.4.5), encoded by MBOO_RS04385. KEGG R01954.
- L-Argininosuccinate <-> L-Arginine + Fumarate in the cytosol. 2-(Nomega-L-arginino)succinate arginine-lyase (fumarate-forming) (EC 4.3.2.1), encoded by argH. KEGG R01086.
- H2O + ATP + L-Aspartate + L-Glutamine -> PPi + AMP + L-Glutamate + 2 H+ + L-Asparagine in the cytosol. L-aspartate:L-glutamine amido-ligase (AMP-forming) (EC 6.3.5.4), encoded by asnB and MBOO_RS04490. KEGG R00578.
- L-Glutamine + D-fructose-6-phosphate <-> L-Glutamate + D-Glucosamine phosphate in the cytosol. L-glutamine:D-fructose-6-phosphate isomerase (deaminating) (EC 2.6.1.16), encoded by glmS. KEGG R00768.
- ATP + NH3 + L-Glutamate -> ADP + Phosphate + L-Glutamine + H+ in the cytosol. L-Glutamate:ammonia ligase (ADP-forming) (EC 6.3.1.2), encoded by glnA and glnA. KEGG R00253.
- NADP + 2 L-Glutamate <-> NADPH + 2-Oxoglutarate + L-Glutamine + H+ in the cytosol. L-Glutamate:NADP+ oxidoreductase (transaminating) (EC 1.4.1.13), encoded by MBOO_RS08815. KEGG R00114.
- 2-Oxoglutarate + L-Aspartate <-> L-Glutamate + Oxaloacetate in the cytosol. L-Aspartate:2-oxoglutarate aminotransferase (EC 2.6.1.1), encoded by MBOO_RS00280 and MBOO_RS00015 and MBOO_RS06260 and MBOO_RS10400. KEGG R00355.
- Pyruvate + L-Glutamate -> 2-Oxoglutarate + L-Alanine in the cytosol. L-Alanine:2-oxoglutarate aminotransferase (EC 2.6.1.2), no gene assigned. KEGG R00258.